NAD Metabolism in Sphingomonas changbaiensis NBRC 104936
Subsystem of EMBL GEMs Sphingomonas changbaiensis NBRC 104936, a genome-scale metabolic model of Sphingomonas changbaiensis NBRC 104936. It holds 4 reactions and 2 genes.
The model file names no subsystems; reactions are grouped by the subsystem or pathway that their identifiers have in BiGG, VMH, KEGG or MetaCyc, so a group may be only a fragment of its pathway.

reaction | equation | compartment | EC | gene rule | PMID
NADS2: Nicotinate-mononucleotide adenylyltransferase | ATP + Deamino-NAD+ + L-Glutamine + H2O → AMP + L-Glutamate + H+ + Nicotinamide adenine dinucleotide + Diphosphate | cytosol | 6.3.5.1 | WP_046349432.1 | -
NMNHYD: Nicotinamide ribonucleotide phosphohydrolase | H2O + NMN → Phosphate + N Ribosylnicotinamide C11H15N2O5 | cytosol | 3.1.3.5 | WP_046349253.1 | -
NP1: Nucleotide phosphatase | H+ + Nicotinate + Alpha-D-Ribose 1-phosphate → Phosphate + Nicotinate D-ribonucleoside | cytosol | 2.4.2.1 | - | -
NICRNS: Nicotinate D-ribonucleotide synthase (ATP) | ATP + Nicotinate D-ribonucleoside → ADP + H+ + Nicotinate D-ribonucleotide | cytosol | 2.7.1.173 | WP_046349253.1 | -